LOC104113875 targets (part 1 of 4)
Nicotiana tomentosiformis, PlantRegMap

Genes with the motif in their promoter (7144):
LOC104092838, LOC104089527, LOC104092842, LOC104110483, LOC104120049, LOC104092220, LOC104101519, LOC104117048, LOC104101478, LOC104110691, LOC104116889, LOC104085913, LOC104094688, LOC104117693, LOC104088100, LOC104106670, LOC104111823, LOC104120877, LOC104085323, LOC104117377, LOC104099339, LOC104110123, LOC104089561, LOC104096974, LOC104085872,
LOC104101535, LOC104095744, LOC104120685, LOC104090871, LOC104118982, LOC104090997, LOC104087031, LOC104095638, LOC104099685, LOC104104130, LOC104120784, LOC104090990, LOC104097093, LOC104098549, LOC104120982, LOC104118975, LOC104096649, LOC104120353, LOC104110153, LOC104091737, LOC104113659, LOC104116371, LOC104115057, LOC104107004, LOC104100333,
LOC104116085, LOC104085927, LOC104091579, LOC104089073, LOC104098494, LOC104098296, LOC104112719, LOC104114967, LOC104119588, LOC104118431, LOC104113468, LOC104103789, LOC104102942, LOC104084797, LOC104112300, LOC104091494, LOC104108306, LOC104114951, LOC104094033, LOC104089280, LOC104096381, LOC104096116, LOC104096051, LOC104105849, LOC104088650,
LOC104094104, LOC104106604, LOC104111618, LOC104102619, LOC104091384, LOC104106254, LOC104098150, LOC104115410, LOC104085652, LOC104102137, LOC104096577, LOC104100202, LOC104113323, LOC104105374, LOC104114345, LOC104118206, LOC104089914, LOC104097272, LOC104099813, LOC104107471, LOC104110796, LOC104091864, LOC104085126, LOC104095429, LOC104088306,
LOC104093968, LOC104114356, LOC104111794, LOC104102926, LOC104092533, LOC104093869, LOC104093934, LOC104116725, LOC104085009, LOC104099540, LOC104101794, LOC104098339, LOC104090537, LOC104118152, LOC104101615, LOC104119605, LOC104087634, LOC104099165, LOC104094732, LOC104092358, LOC104092991, LOC104119069, LOC104110268, LOC104086018, LOC104099443,
LOC104097213, LOC104106724, LOC104108900, LOC104097012, LOC104111689, LOC104093693, LOC104101977, LOC104095982, LOC104100727, LOC104097688, LOC104093649, LOC104105791, LOC104087382, LOC104114247, LOC104091785, LOC104106748, LOC104092710, LOC104110981, LOC104117378, LOC104085763, LOC104102102, LOC104110995, LOC104106335, LOC104110350, LOC104085495,
LOC104110377, LOC104109976, LOC104118309, LOC104093094, LOC104111375, LOC104119623, LOC104101838, LOC104111819, LOC104113669, LOC104117477, LOC104110311, LOC104107366, LOC104099580, LOC104086700, LOC104121256, LOC104102098, LOC104107211, LOC104100182, LOC104097947, LOC104091504, LOC104119450, LOC104099302, LOC104114407, LOC104110959, LOC104086352,
LOC104098820, LOC104085473, LOC104110099, LOC104104395, LOC104084690, LOC104107160, LOC104100667, LOC104113871, LOC104089065, LOC104117524, LOC104094588, LOC104086099, LOC104114157, LOC104089600, LOC104089548, LOC104099390, LOC104093409, LOC104111316, LOC104116441, LOC104107834, LOC104109952, LOC104085036, LOC104121304, LOC104095839, LOC104093427,
LOC104111175, LOC104110206, LOC104106888, LOC104102781, LOC104087700, LOC104112882, LOC104102653, LOC104103357, LOC104102717, LOC104091481, LOC104121223, LOC104116416, LOC104118984, LOC104110220, LOC104098205, LOC104098693, LOC104105767, LOC104104781, LOC104113850, LOC104096372, LOC104095507, LOC104086582, LOC104087532, LOC104104219, LOC104085670,
LOC104097481, LOC104101233, LOC104120091, LOC104094094, LOC104120900, LOC104121477, LOC104098331, LOC104120300, LOC104090820, LOC104099277, LOC104120148, LOC104103441, LOC104087522, LOC104111088, LOC104102695, LOC104120530, LOC104097669, LOC104097455, LOC104086165, LOC104116745, LOC104114936, LOC104113378, LOC104114858, LOC104096491, LOC104110600,
LOC104094862, TRNAR-CCG, LOC104101134, LOC104109860, LOC104108844, LOC104103851, LOC104107383, LOC104112117, LOC104095483, LOC104086449, LOC104116503, LOC104119236, LOC104093905, LOC104119501, LOC104119895, LOC104119835, LOC104089510, LOC104086824, LOC104086995, LOC104118246, LOC104106025, LOC104119113, LOC104107104, LOC104106531, LOC104096463,
LOC104086517, LOC104121036, LOC104099633, LOC104090071, LOC104101232, LOC104096160, LOC104099122, LOC104090419, LOC104096417, LOC104103765, LOC104093109, LOC104089100, LOC104099240, LOC104109851, LOC104108921, LOC104109681, LOC104120206, LOC104091989, LOC104094849, LOC104106516, LOC104107714, LOC104088456, LOC104097609, LOC104118048, LOC104085018,
LOC104117159, LOC104093526, LOC104112102, LOC104107120, LOC104107080, LOC104104833, LOC104096844, LOC104089247, LOC104104283, LOC104085944, LOC104084994, LOC104107578, LOC104114970, LOC104103882, LOC104107701, LOC104112832, LOC104119665, LOC104095843, LOC104108725, LOC104087571, LOC104092016, LOC104117900, LOC104117039, LOC104112797, LOC104110121,
LOC104100884, LOC104113895, LOC104120989, LOC104108751, LOC104119335, LOC104098394, LOC104115186, LOC104089634, LOC104113480, LOC104092252, LOC104090318, LOC104117902, LOC104085210, LOC104096839, LOC104095476, LOC104095754, LOC104097400, LOC104101594, LOC104109588, LOC104106260, LOC104116026, LOC104089646, LOC104107821, LOC104084811, LOC104120683,
LOC104097620, LOC104085535, LOC104108422, LOC104107444, LOC104120290, LOC104106265, LOC104092387, LOC104094048, LOC104105820, rps2, TRNAY-GUA, LOC104120257, LOC104113738, LOC104087066, LOC104107449, LOC104106507, LOC104107503, LOC104094671, LOC104119338, LOC104110019, LOC104118180, LOC104118119, LOC104104891, LOC104092606, LOC104107554,
LOC104114855, LOC104097519, LOC104119532, LOC104096685, LOC104095093, LOC104116094, LOC104105766, LOC104087989, LOC104085310, LOC104100758, LOC104116379, LOC104103900, LOC104100560, LOC104092826, LOC104109220, LOC104100418, LOC104091253, LOC104111104, LOC104101494, LOC104107501, LOC104098765, LOC104093876, LOC104118555, LOC104121323, LOC104111916,
LOC104093270, LOC104116255, LOC104112017, LOC104112134, LOC104115077, LOC104106664, LOC104096718, LOC104086482, LOC104103677, LOC104089806, TRNAE-UUC, LOC104120557, LOC104105769, LOC104116058, LOC104110577, LOC104111009, LOC104101008, LOC104100976, LOC104113402, LOC104116133, LOC104111319, LOC104098414, LOC104119712, LOC104094102, LOC104112901,
LOC104111347, LOC104102657, LOC104116183, LOC104106864, LOC104087596, LOC104118968, LOC104117712, LOC104113348, LOC104107576, LOC104106543, LOC104110303, LOC104096241, LOC104100643, LOC104098550, LOC104101406, LOC104091520, LOC104116786, LOC104105524, LOC104088580, LOC104095784, LOC104087979, LOC104104717, LOC104104312, LOC104110543, LOC104085775,
LOC104112846, LOC104097579, LOC104113904, LOC104087482, LOC104103271, LOC104116095, LOC104109934, LOC104095817, LOC104104341, LOC104111254, LOC104109629, LOC104096850, LOC104093605, LOC104105458, LOC104099105, LOC104092680, LOC104101752, LOC104092699, LOC104107463, TRNAR-CCU, LOC104121453, LOC104115091, LOC104104145, LOC104114682, LOC104098367,
LOC104109897, LOC104106194, LOC104095713, LOC104086976, LOC104091498, LOC104097317, LOC104096789, LOC104106680, LOC104098368, LOC104112176, LOC104113479, LOC104108080, LOC104088852, LOC104097449, LOC104119049, LOC104106503, LOC104086074, LOC104087453, LOC104095770, LOC104112761, LOC104114346, LOC104089164, LOC104107369, LOC104105182, LOC104114470,
LOC104113483, LOC104115964, LOC104115191, LOC104093721, LOC104114824, LOC104120733, LOC104085771, LOC104110729, LOC104115224, LOC104094417, LOC104094181, LOC104087619, LOC104114055, LOC104100867, LOC104115746, LOC104097434, LOC104087647, LOC104119311, LOC104097122, LOC104111929, LOC104090039, LOC104088614, LOC104096225, LOC104087126, LOC104120287,
LOC104112354, LOC104097839, LOC104085992, LOC104106361, LOC104087335, LOC104096172, LOC104117282, LOC104097151, LOC104093164, LOC104098818, LOC104090217, LOC104104212, LOC104116341, LOC104113842, LOC104100303, LOC104096155, LOC104120937, LOC104116969, LOC104113993, LOC104117148, LOC104091766, LOC104108578, LOC104110665, LOC104093496, LOC104087645,
LOC104119925, LOC104116911, LOC104113087, LOC104113091, LOC104102980, LOC104084780, LOC104102414, LOC104098653, LOC104102004, LOC104108064, LOC104090292, LOC104088585, LOC104117206, LOC104091430, LOC104091525, LOC104088018, LOC104120856, LOC104089830, LOC104092808, LOC104120665, LOC104102561, LOC104108927, LOC104087316, LOC104116134, LOC104118204,
LOC104106044, LOC104091301, LOC104086023, LOC104100929, LOC104098242, LOC104111457, LOC104096739, LOC104116694, LOC104089313, LOC104088799, LOC104103721, LOC104111843, LOC104109848, LOC104118400, LOC104117731, LOC104104776, LOC104101076, LOC104085893, LOC104108140, LOC104110596, LOC104097755, LOC104116539, LOC104098059, LOC104088510, LOC104119669,
LOC104119324, LOC104109372, LOC104117520, LOC104097255, LOC104105226, LOC104086389, LOC104089794, LOC104089970, LOC104093290, LOC104104330, LOC104112211, LOC104109391, LOC104088051, LOC104105864, LOC104110976, LOC104108808, LOC104097513, LOC104116303, LOC104111348, LOC104100100, LOC104098401, LOC104115002, LOC104117768, LOC104117103, LOC104102389,
LOC104116615, LOC104106909, LOC104093839, LOC104089252, LOC104118662, LOC104093142, LOC104113565, LOC104119865, LOC104091674, LOC104102856, LOC104114111, LOC104117007, LOC104086608, LOC104088451, LOC104118789, LOC104092095, LOC104088885, LOC104107753, LOC104098497, LOC104095766, LOC104089610, LOC104088719, LOC104091815, LOC104118051, LOC104103622,
LOC104107598, LOC104087217, LOC104109994, LOC104120425, LOC104085428, LOC104114258, LOC104086411, LOC104089467, LOC104095791, LOC104114793, LOC104087470, LOC104105744, LOC104094910, LOC104121322, LOC104100392, LOC104098964, LOC104104074, LOC104115031, LOC104092550, LOC104089098, TRNAS-UGA, LOC104108647, LOC104084751, LOC104098091, LOC104102678,
LOC104091713, LOC104099750, LOC104102560, LOC104088073, LOC104107936, LOC104103423, LOC104120481, LOC104109699, LOC104101460, LOC104116429, LOC104102399, LOC104093404, LOC104111699, LOC104091726, LOC104112208, LOC104102988, LOC104117816, LOC104112434, LOC104097856, LOC104097265, LOC104084519, LOC104111446, LOC104096901, LOC104097142, LOC104119953,
LOC104121239, LOC104105051, LOC104088222, LOC104094384, LOC104112050, LOC104115447, LOC104113064, LOC104106704, LOC104107210, LOC104087551, LOC104119040, LOC104100588, LOC104086883, LOC104096393, LOC104106043, LOC104114109, LOC104102593, LOC104086836, LOC104115309, LOC104088223, LOC104109228, LOC104084607, LOC104107772, LOC104114442, LOC104119024,
LOC104112646, LOC104110284, LOC104093549, LOC104090011, LOC104113979, LOC104095954, LOC104098720, LOC104087731, LOC104088448, LOC104098898, LOC104098041, LOC104093255, LOC104117747, LOC104119208, LOC104106840, LOC104116986, LOC104089093, LOC104119467, LOC104092263, LOC104091643, LOC104098852, LOC104111396, LOC104092244, LOC104089749, LOC104089166,
LOC104084739, rps14, LOC104098601, LOC104098283, LOC104097196, LOC104089163, LOC104106973, LOC104091573, LOC104090374, LOC104102761, LOC104101203, LOC104094500, LOC104111484, LOC104099341, LOC104105917, LOC104099834, LOC104087980, LOC104095236, LOC104098813, LOC104091796, LOC104107166, LOC104098322, LOC104118706, LOC104094473, LOC104115109,
LOC104114672, LOC104119973, LOC104096211, LOC104111976, LOC104108885, LOC104087528, LOC104084924, LOC104087567, LOC104119624, LOC104095701, LOC104109910, LOC104103572, LOC104086209, LOC104117525, LOC104093834, LOC104090903, LOC104088665, LOC104091106, LOC104106365, LOC104110187, LOC104093439, LOC104089553, LOC104087223, LOC104100009, LOC104099357,
LOC104115247, LOC104112665, LOC104096236, LOC104120345, LOC104087509, LOC104089998, LOC104112421, LOC104120712, LOC104113763, LOC104103488, LOC104094523, LOC104090555, LOC104088353, LOC104104097, LOC104120250, LOC104109961, LOC104106410, LOC104092350, LOC104104333, LOC104118811, LOC104100271, LOC104087420, LOC104095275, LOC104101583, LOC104105742,
LOC104090589, LOC104106777, LOC104116700, LOC104106133, LOC104121442, LOC104105989, LOC104094697, LOC104102698, LOC104115179, LOC104107362, LOC104094062, LOC104114003, LOC104098708, LOC104102011, LOC104109764, LOC104087484, LOC104113756, LOC104102606, LOC104088346, LOC104109370, LOC104093753, LOC104108101, LOC104089027, LOC104099577, LOC104114827,
LOC104085327, LOC104114699, LOC104099241, LOC104101150, LOC104108984, LOC104120138, LOC104108836, LOC104090804, LOC104096441, LOC104119649, TRNAI-AAU, LOC104093672, LOC104086521, LOC104097037, LOC104108903, LOC104118249, LOC104086237, LOC104096355, LOC104121103, LOC104119894, LOC104090738, LOC104120849, LOC104087885, LOC104107145, LOC104087442,
LOC104100990, LOC104117079, LOC104109173, LOC104109263, LOC104116909, LOC104114325, LOC104120963, LOC104087371, LOC104087087, LOC104092218, LOC104109642, LOC104111240, LOC104089759, LOC104087114, LOC104104673, LOC104091651, LOC104104977, LOC104089939, LOC104088912, LOC104102910, LOC104085410, LOC104101824, LOC104120156, LOC104094894, LOC104085863,
LOC104089114, LOC104105502, LOC104119914, LOC104099507, LOC104105584, LOC104086657, LOC104106983, LOC104104148, LOC104115946, LOC104090623, LOC104120180, LOC104112298, LOC104086210, LOC104084886, LOC104086874, LOC104101538, LOC104115340, LOC104092124, LOC104101549, LOC104120753, LOC104109490, LOC104111801, LOC104113794, LOC104091164, LOC104100289,
LOC104116067, LOC104096156, LOC104089523, LOC104090924, LOC104120993, LOC104121585, LOC104103671, LOC104085731, LOC104088545, LOC104089155, LOC104101090, LOC104104573, LOC104098415, LOC104097504, LOC104103155, LOC104115642, LOC104096290, LOC104098647, LOC104097121, LOC104103589, LOC104098949, LOC104112325, LOC104121475, LOC104115398, LOC104088734,
LOC104090852, LOC104100579, LOC104107971, LOC104099544, LOC104103749, LOC104112109, LOC104097995, LOC104118626, LOC104108113, LOC104094865, LOC104098656, LOC104089479, LOC104107460, LOC104120249, LOC104110421, LOC104104521, LOC104103626, LOC104094779, LOC104117403, LOC104095134, LOC104106624, LOC104107091, LOC104088255, LOC104116380, LOC104104944,
LOC104102568, LOC104111156, LOC104113802, LOC104084530, LOC104099442, LOC104109737, LOC104095132, LOC104096606, LOC104103698, LOC104118296, LOC104090956, LOC104107007, LOC104094467, LOC104106635, LOC104093135, LOC104086949, LOC104116122, LOC104085104, LOC104097774, LOC104092293, LOC104105498, LOC104097085, LOC104097822, LOC104089051, LOC104098376,
LOC104088876, LOC104115370, LOC104118258, LOC104115184, LOC104118802, LOC104088058, LOC104098109, LOC104087248, LOC104114815, LOC104107986, LOC104115197, LOC104095854, LOC104110504, LOC104117703, LOC104116759, LOC104111845, LOC104108147, LOC104097944, LOC104093454, LOC104118158, LOC104085817, LOC104108718, LOC104094504, LOC104104562, LOC104086666,
LOC104121418, LOC104088797, LOC104103923, LOC104101807, LOC104095958, LOC104099943, LOC104106004, LOC104119432, LOC104115665, LOC104094172, LOC104090189, LOC104104785, LOC104091791, LOC104106387, LOC104107618, LOC104103549, LOC104088649, LOC104095445, LOC104091811, LOC104092319, LOC104092911, LOC104115667, LOC104116369, LOC104087402, LOC104087486,
LOC104094289, LOC104088294, LOC104110766, LOC104084782, LOC104105063, LOC104086532, LOC104098910, LOC104101912, LOC104095538, LOC104097573, LOC104104976, LOC104115194, LOC104106913, LOC104092570, LOC104108206, LOC104092211, LOC104100407, LOC104087718, LOC104101052, LOC104090679, LOC104121114, LOC104094407, LOC104090296, LOC104095710, LOC104085998,
LOC104112016, LOC104099559, LOC104091027, LOC104101169, LOC104114763, LOC104119800, LOC104086576, LOC104119459, LOC104110954, LOC104118546, LOC104117443, LOC104088765, LOC104090517, LOC104114935, LOC104101264, LOC104111501, LOC104109551, LOC104090365, LOC104091369, LOC104093626, LOC104111887, LOC104119349, LOC104105231, LOC104086795, LOC104107231,
LOC104114369, LOC104095614, LOC104108469, LOC104086159, LOC104118392, LOC104087934, LOC104102664, LOC104086355, LOC104111442, LOC104102896, LOC104113462, LOC104095462, LOC104096376, LOC104121164, LOC104098713, LOC104096574, LOC104099830, LOC104105999, LOC104107980, LOC104110293, LOC104086473, LOC104120467, LOC104101614, LOC104113649, LOC104099210,
LOC104094331, LOC104085618, LOC104113004, LOC104119046, LOC104102869, LOC104119429, LOC104120035, LOC104105238, LOC104090987, LOC104084726, LOC104115329, LOC104095666, LOC104116944, LOC104101608, LOC104097874, LOC104106804, LOC104097260, LOC104116230, LOC104104566, LOC104093983, LOC104087296, LOC104101466, LOC104086805, LOC104118815, LOC104101691,
LOC104099574, LOC104112265, LOC104105700, LOC104086959, LOC104096773, LOC104113544, LOC104120488, LOC104121008, LOC104100698, LOC104117238, LOC104117410, LOC104101563, LOC104110475, LOC104097466, LOC104104819, LOC104120150, LOC104113398, LOC104096510, LOC104106314, LOC104104011, LOC104098432, LOC104113543, LOC104110167, LOC104091078, LOC104090541,
LOC104091300, LOC104116048, LOC104098286, LOC104087573, LOC104101756, LOC104098374, LOC104109935, LOC104102088, LOC104097278, LOC104093500, LOC104086207, LOC104114338, LOC104103054, LOC104088225, LOC104112759, LOC104098753, LOC104096821, LOC104120288, LOC104102584, LOC104089002, LOC104093461, LOC104119762, LOC104102173, LOC104105305, LOC104112168,
LOC104087331, LOC104088343, LOC104111139, LOC104092114, LOC104089233, LOC104110919, LOC104085555, LOC104120692, LOC104098369, LOC104095694, LOC104088115, LOC104088093, LOC104116865, LOC104116948, LOC104088439, LOC104093013, LOC104104233, LOC104121080, LOC104110288, LOC104090846, LOC104116916, LOC104103505, LOC104096588, LOC104087745, LOC104118584,
LOC104116923, LOC104085910, LOC104099136, LOC104108115, LOC104098729, LOC104097212, LOC104105722, LOC104096551, LOC104119251, LOC104098763, LOC104090955, LOC104108922, LOC104094963, LOC104098533, LOC104097785, LOC104115859, LOC104108892, LOC104111404, LOC104117059, LOC104095741, LOC104099035, LOC104112558, LOC104118545, LOC104084561, LOC104094075,
LOC104088410, LOC104097973, LOC104118300, LOC104107066, LOC104089580, LOC104097053, LOC104091085, LOC104118730, LOC104115535, LOC104108087, LOC104110008, LOC104099982, LOC104096489, LOC104113395, LOC104093298, LOC104108544, LOC104100669, LOC104087828, LOC104103349, LOC104085457, LOC104089419, LOC104101887, LOC104090357, LOC104107645, LOC104088920,
LOC104109037, LOC104086349, LOC104103888, LOC104086896, LOC104089022, LOC104119846, LOC104114501, LOC104110874, LOC104094403, LOC104087904, LOC104095506, LOC104095641, LOC104109659, LOC104099894, LOC104115837, LOC104095097, LOC104106695, LOC104106329, LOC104107756, LOC104113333, LOC104102269, LOC104086505, LOC104109102, LOC104099718, LOC104103774,
LOC104116959, LOC104120195, LOC104107688, LOC104116815, LOC104093207, LOC104088705, LOC104105520, LOC104116226, LOC104101656, LOC104105672, LOC104098928, LOC104121166, LOC104119845, LOC104118685, LOC104099215, LOC104115223, LOC104118823, LOC104099654, LOC104115368, LOC104106438, LOC104091622, LOC104119141, LOC104109307, LOC104101786, LOC104088064,
LOC104087981, LOC104119941, LOC104089940, LOC104088303, LOC104118311, LOC104101966, LOC104107506, LOC104087963, LOC104110230, LOC104114657, LOC104097170, LOC104118429, LOC104102594, LOC104110334, LOC104118008, LOC104088307, LOC104093022, LOC104118927, LOC104116727, LOC104092690, LOC104093483, LOC104110530, LOC104114468, LOC104091105, LOC104085213,
LOC104100512, LOC104104678, LOC104118205, LOC104120261, LOC104114804, LOC104096550, LOC104110564, LOC104107440, LOC104107884, LOC104095503, LOC104113849, LOC104092750, LOC104092337, LOC104092960, LOC104103732, LOC104104467, LOC104103794, LOC104117776, LOC104116285, LOC104099814, LOC104086717, LOC104086685, LOC104100265, LOC104120826, LOC104086881,
LOC104117806, LOC104096982, LOC104112365, LOC104101530, LOC104085448, LOC104107451, LOC104084542, LOC104103147, LOC104090785, LOC104089827, LOC104104561, LOC104093197, LOC104121004, LOC104097623, LOC104094314, LOC104102466, LOC104107048, LOC104093108, LOC104086864, LOC104119142, LOC104087969, LOC104115123, LOC104109882, LOC104096231, LOC104105416,
LOC104102298, LOC104092871, LOC104086115, LOC104100496, LOC104097963, LOC104110642, LOC104088756, LOC104111964, LOC104121238, LOC104101514, LOC104100053, LOC104114962, LOC104107073, LOC104113086, LOC104108627, LOC104086403, LOC104101775, LOC104096388, LOC104102126, LOC104087461, LOC104091644, LOC104115104, LOC104120292, LOC104086516, LOC104087912,
LOC104107921, LOC104115024, LOC104114181, LOC104103919, LOC104107805, LOC104108347, LOC104109630, LOC104095845, LOC104105998, LOC104118393, LOC104093177, LOC104085677, LOC104097920, LOC104112826, LOC104086679, LOC104092571, LOC104109332, LOC104085472, LOC104104117, LOC104118668, LOC104098168, LOC104110184, LOC104097861, LOC104113540, LOC104111387,
LOC104114784, LOC104093662, LOC104121076, LOC104086988, LOC104103123, LOC104097055, LOC104109064, LOC104096264, LOC104096315, LOC104086190, LOC104107932, LOC104120865, LOC104094057, LOC104096793, LOC104084708, LOC104100160, LOC104096233, LOC104114432, LOC104102500, LOC104101454, LOC104104855, LOC104112961, LOC104103763, LOC104119899, LOC104104756,
LOC104107726, LOC104104950, LOC104087232, LOC104088786, LOC104102889, LOC104112433, LOC104120807, LOC104108622, LOC104097377, LOC104113843, LOC104112819, LOC104110956, LOC104114627, LOC104115408, LOC104090914, LOC104090411, LOC104093025, LOC104106456, LOC104088672, LOC104109219, LOC104107470, LOC104100256, LOC104090558, LOC104106752, LOC104096992,
LOC104105714, LOC104106788, LOC104090662, LOC104085704, LOC104093477, LOC104115246, LOC104119725, LOC104116562, LOC104093328, LOC104108688, LOC104102786, LOC104092349, LOC104113732, LOC104101056, LOC104098513, LOC104093847, LOC104107150, LOC104092931, LOC104116844, LOC104120573, LOC104095324, LOC104108309, LOC104113185, LOC104087051, LOC104105797,
LOC104121045, LOC104089021, LOC104098083, LOC104119975, LOC104116553, LOC104116270, LOC104098642, LOC104088987, LOC104100200, LOC104090989, LOC104100598, LOC104112177, LOC104118857, LOC104098082, LOC104097117, LOC104090539, LOC104116374, LOC104119609, LOC104096320, LOC104118384, LOC104117954, LOC104087457, LOC104084897, LOC104119518, LOC104119498,
LOC104099792, LOC104109262, LOC104113969, LOC104087430, LOC104091984, LOC104121444, LOC104093322, LOC104110859, LOC104087278, LOC104105878, LOC104089177, LOC104114255, LOC104085732, LOC104107552, LOC104100379, LOC104095914, LOC104092513, LOC104091503, LOC104096911, LOC104119491, LOC104114780, LOC104089866, LOC104088132, LOC104107898, LOC104085165,
LOC104101636, LOC104109088, LOC104116036, LOC104091190, LOC104086166, LOC104115509, LOC104099550, LOC104085924, LOC104102550, LOC104089909, LOC104120376, LOC104102367, LOC104112483, LOC104091489, LOC104102334, LOC104085282, LOC104087913, LOC104091528, LOC104088256, TRNAP-CGG, LOC104107759, LOC104103885, LOC104105485, LOC104092888, LOC104109887,
LOC104089884, LOC104093080, LOC104115255, LOC104106412, LOC104108859, LOC104084868, LOC104105613, LOC104101025, LOC104105889, LOC104118905, LOC104118348, LOC104096861, LOC104098219, LOC104104279, LOC104103323, LOC104115603, LOC104092979, LOC104091821, LOC104111640, LOC104105910, LOC104103804, LOC104104985, LOC104112609, LOC104088746, LOC104090227,
LOC104091227, LOC104099752, LOC104106509, LOC104099065, LOC104092649, LOC104102243, LOC104107812, LOC104095709, LOC104114544, LOC104091621, LOC104097167, LOC104097126, LOC104112079, LOC104116273, LOC104114395, LOC104091872, LOC104102204, trnF, LOC104119400, LOC104104679, LOC104112514, LOC104111045, LOC104112964, LOC104107250, LOC104120036,
LOC104095213, LOC104114462, LOC104116009, LOC104120294, rpl36, LOC104117467, LOC104089777, LOC104102758, LOC104114609, LOC104119469, LOC104115832, LOC104112774, LOC104085807, LOC104092399, LOC104105389, LOC104107222, LOC104097033, LOC104106905, LOC104113758, LOC104104805, LOC104104127, LOC104098654, LOC104097368, LOC104096234, LOC104092947,
LOC104110244, LOC104086131, LOC104110818, LOC104085201, LOC104115471, LOC104108890, LOC104103442, LOC104109136, LOC104107274, TRNAQ-CUG, LOC104110114, LOC104113874, LOC104115970, LOC104112734, LOC104094140, LOC104110924, LOC104107978, LOC104094317, LOC104084908, LOC104118908, LOC104101930, LOC104095448, LOC104098035, LOC104115441, LOC104113017,
LOC104113032, LOC104120008, LOC104120253, LOC104117402, LOC104101089, LOC104107974, LOC104119495, LOC104091228, LOC104099205, LOC104104828, LOC104088136, LOC104109631, LOC104102286, LOC104120750, LOC104097315, LOC104104528, LOC104090975, LOC104089348, LOC104112223, LOC104094128, LOC104118502, LOC104117480, LOC104104862, LOC104103038, LOC104109017,
LOC104116734, LOC104088158, LOC104101092, LOC104119276, LOC104099637, LOC104115983, LOC104116621, LOC104098958, LOC104120263, LOC104112332, LOC104091220, LOC104111594, LOC104110308, LOC104116346, LOC104084471, LOC104099313, LOC104103432, LOC104121098, LOC104090800, LOC104111393, LOC104097135, LOC104090445, LOC104113775, LOC104085033, LOC104100733,
LOC104117046, LOC104091477, LOC104108726, LOC104120614, LOC104103776, LOC104096842, LOC104109066, LOC104097266, LOC104115470, LOC104092562, LOC104085440, LOC104116233, LOC104121361, LOC104096454, LOC104113127, LOC104101582, LOC104090116, LOC104113359, LOC104102614, LOC104120337, LOC104090033, LOC104098755, LOC104096589, LOC104120369, LOC104111915,
LOC104098626, LOC104094241, LOC104084765, LOC104108965, LOC104118712, LOC104088731, LOC104109702, LOC104092948, LOC104091201, LOC104110582, LOC104102824, LOC104102117, LOC104105626, LOC104091456, LOC104114681, LOC104105950, LOC104100732, LOC104116390, LOC104087193, LOC104094830, LOC104116768, LOC104086002, LOC104106992, LOC104102507, LOC104105151
